Coenzyme A biosynthesis in Paramagnetospirillum magnetotacticum MS-1

Class: Cofactor biosynthesis. Proteins placed by automatic annotation (unreviewed entries).

Sub-pathway: CoA from (R)-pantothenate
Step 1 of 5: pantothenate kinase (EC 2.7.1.33). Genes: coaX (CCC_03647, A0A0C2YF75)
  (R)-pantothenate + ATP = (R)-4'-phosphopantothenate + ADP + H(+) [RHEA:16373]
Step 3 of 5: phosphopantothenoylcysteine decarboxylase (EC 4.1.1.36); phosphopantothenate--cysteine ligase (CTP) (EC 6.3.2.5). Genes: coaBC (CCC_01130, A0A0C2YEE1)
  N-[(R)-4-phosphopantothenoyl]-L-cysteine + H(+) = (R)-4'-phosphopantetheine + CO2 [RHEA:16793]
  (R)-4'-phosphopantothenate + L-cysteine + CTP = N-[(R)-4-phosphopantothenoyl]-L-cysteine + CMP + diphosphate + H(+) [RHEA:19397]
Step 4 of 5: pantetheine-phosphate adenylyltransferase (EC 2.7.7.3). Genes: coaD (CCC_02274, A0A0C2YGC6)
  (R)-4'-phosphopantetheine + ATP + H(+) = 3'-dephospho-CoA + diphosphate [RHEA:19801]
Step 5 of 5: dephospho-CoA kinase (EC 2.7.1.24). Genes: coaE (CCC_00943, A0A0C2U8Q7)
  3'-dephospho-CoA + ATP = ADP + CoA + H(+) [RHEA:18245]
